L-homocysteine biosynthesis in Bradyrhizobium centrolobii

Class: Amino-acid biosynthesis. Proteins placed by automatic annotation (unreviewed entries).

Sub-pathway: L-homocysteine from S-adenosyl-L-homocysteine
Step 1 of 1: adenosylhomocysteinase (EC 3.13.2.1). Genes: ahcY (AYJ54_29855, A0A176Y9R7)
  S-adenosyl-L-homocysteine + H2O = L-homocysteine + adenosine [RHEA:21708]
